# Photosynthesis > calvin cycle > ribulose-1,5-bisphosphat carboxylase/oxygenase (RuBisCo) activity > RuBisCo regulation > rbcL-mRNA stability factor (MRL1)

Organism: Cenchrus purpureus
Source: MapMan bin assignment (PLAZA 5.0)

Genes assigned to this bin (2):
- GWHGAORA052615
- GWHGAORA017746

Identifier: 1.2.1.3.5
Parent bin: Photosynthesis > calvin cycle > ribulose-1,5-bisphosphat carboxylase/oxygenase (RuBisCo) activity > RuBisCo regulation
